A KEGG organism pathway
Organism: Mycoplasma struthionis (Prokaryotes > Bacteria > Mycoplasmatota > Mycoplasma)
Projected from a reference pathway through KEGG orthologs, so not all of it need apply to this organism.
Only part of this genome's gene assignments is listed here.

[Reactions]
  sn-Glycerol 3-phosphate => 1-Acyl-sn-glycerol 3-phosphate. Acyl phosphate + sn-Glycerol 3-phosphate <=> 1-Acyl-sn-glycerol 3-phosphate + Orthophosphate (R12241, EC 2.3.1.275). Catalysed by acyl phosphate:glycerol-3-phosphate acyltransferase: plsY (EGN60_00735).
  CDP-diacylglycerol => Phosphatidylglycerophosphate. CDP-diacylglycerol + sn-Glycerol 3-phosphate <=> CMP + Phosphatidylglycerophosphate (R01801, EC 2.7.8.5). Catalysed by CDP-diacylglycerol---glycerol-3-phosphate 3-phosphatidyltransferase: pgsA (EGN60_02650).

The pathway described above: Glycerophospholipid metabolism - Mycoplasma struthionis
KEGG pathway mstr00564
Class: Metabolism > Lipid metabolism
